Organism: Ruegeria arenilitoris. Proteins placed by automatic annotation (unreviewed entries).

Other members. Genes: lspA (RUA8715_02666, A0A238KRP9)

Pathway: lipoprotein biosynthesis (signal peptide cleavage) (protein modification) in Ruegeria arenilitoris.
